One subsystem of EMBL GEMs Spirulina major PCC 6313, a genome-scale metabolic model of Spirulina major PCC 6313: 111 reactions and 95 genes.
The model file names no subsystems; reactions are grouped by the subsystem or pathway that their identifiers have in BiGG, VMH, KEGG or MetaCyc, so a group may be only a fragment of its pathway.

- 4-Hydroxy-L-threonine + ATP => ADP + H+ + O-Phospho-4-hydroxy-L-threonine in the cytosol. 4-Hydroxy-L-threonine kinase (EC 2.7.1), no gene assigned.
- 1-deoxy-D-xylulose 5-phosphate + NAD+ + O-Phospho-4-hydroxy-L-threonine => CO2 + H+ + 2 H2O + NADH + Pyridoxine 5'-phosphate + Phosphate in the cytosol. Pyridoxine 5'-phosphate synthase, encoded by WP_072621174.1.
- O2 + Pyridoxine 5'-phosphate => Hydrogen peroxide + Pyridoxal 5'-phosphate in the cytosol. Pyridoxine 5'-phosphate oxidase (EC 1.4.3.5), encoded by WP_072619888.1 or WP_072620115.1.
- L-Alanine + Pyridoxal 5'-phosphate => Pyridoxamine 5'-phosphate + Pyruvate in the cytosol. Alanine transaminase, no gene assigned.
- H2O + O2 + Pyridoxamine 5'-phosphate => Hydrogen peroxide + Ammonium + Pyridoxal 5'-phosphate in the cytosol. Pyridoxamine 5'-phosphate oxidase (EC 1.4.3.5), encoded by WP_072619888.1 or WP_072620115.1.
- H2O + Pyridoxal 5'-phosphate => Phosphate + Pyridoxal in the cytosol. Pyridoxal 5-phosphate phosphatase (EC 3.1.3.74), encoded by WP_072623067.1.
- ATP + Pyridoxal => ADP + H+ + Pyridoxal 5'-phosphate in the cytosol. Pyridoxal kinase (EC 2.7.1.35), no gene assigned.
- Glyceraldehyde 3-phosphate + H+ + Pyruvate => CO2 + 1-deoxy-D-xylulose 5-phosphate in the cytosol. 1-deoxy-D-xylulose 5-phosphate synthase (EC 2.2.1.7), encoded by WP_072621593.1.
- 1-deoxy-D-xylulose 5-phosphate + H+ + NADPH => 2-C-methyl-D-erythritol 4-phosphate + NADP+ in the cytosol. 1-deoxy-D-xylulose reductoisomerase (EC 1.1.1.267), encoded by WP_072620116.1.
- 2-C-methyl-D-erythritol 4-phosphate + CTP + H+ => 4-(cytidine 5'-diphospho)-2-C-methyl-D-erythritol + Diphosphate in the cytosol. 2-C-methyl-D-erythritol 4-phosphate cytidylyltransferase (EC 2.7.7.60), encoded by WP_072619695.1.
- 4-(cytidine 5'-diphospho)-2-C-methyl-D-erythritol + ATP => 2-phospho-4-(cytidine 5'-diphospho)-2-C-methyl-D-erythritol + ADP + H+ in the cytosol. 4-(cytidine 5'-diphospho)-2-C-methyl-D-erythritol kinase (EC 2.7.1.148), encoded by WP_072620027.1.
- 2-phospho-4-(cytidine 5'-diphospho)-2-C-methyl-D-erythritol => 2-C-methyl-D-erythritol 2,4-cyclodiphosphate + CMP in the cytosol. 2-C-methyl-D-erythritol 2,4-cyclodiphosphate synthase (EC 4.6.1.12), encoded by WP_072622503.1.
- ATP + L-Cysteine + 1-deoxy-D-xylulose 5-phosphate + L-Tyrosine => 4-Methyl-5-(2-phosphoethyl)-thiazole + L-Alanine + AMP + CO2 + H+ + H2O + Diphosphate + 4-Hydroxy-benzyl alcohol in the cytosol. Thiazole phosphate synthesis, encoded by WP_072619333.1 or WP_072620658.1.
- 2-Methyl-4-amino-5-hydroxymethylpyrimidine diphosphate + 4-Methyl-5-(2-phosphoethyl)-thiazole + H+ => Diphosphate + Thiamin monophosphate in the cytosol. Thiamine-phosphate diphosphorylase (EC 2.5.1.3), encoded by WP_072619332.1 or WP_072619372.1.
- ATP + Thiamin monophosphate => ADP + Thiamine diphosphate in the cytosol. Thiamine-phosphate kinase (EC 2.7.4.16), encoded by WP_072620052.1.
- 2-Oxoglutarate + H+ + Thiamine diphosphate => CO2 + Succinate semialdehyde-thiamin diphosphate anion in the cytosol. 2-oxoglutarate decarboxylase (EC 4.1.1.71), encoded by WP_072621196.1.
- Isochorismate + Succinate semialdehyde-thiamin diphosphate anion => 2-Succinyl-6-hydroxy-2,4-cyclohexadiene-1-carboxylate + Pyruvate + Thiamine diphosphate in the cytosol. 2-succinyl-6-hydroxy-2,4-cyclohexadiene 1-carboxylate synthase, encoded by WP_072621196.1.
- 2-Succinyl-6-hydroxy-2,4-cyclohexadiene-1-carboxylate => H2O + O-Succinylbenzoate in the cytosol. O-succinylbenzoate-CoA synthase (EC 4.2.1.113), encoded by WP_084669109.1.
- ATP + CoA + O-Succinylbenzoate => AMP + Diphosphate + O-Succinylbenzoyl-CoA in the cytosol. O-succinylbenzoate-CoA ligase (EC 6.2.1.26), encoded by WP_072619886.1 or WP_072622300.1.
- O-Succinylbenzoyl-CoA => CoA + 1,4-Dihydroxy-2-naphthoate in the cytosol. Naphthoate synthase (EC 4.1.3.36), encoded by WP_072621880.1.
- 1,4-Dihydroxy-2-naphthoate + All-trans-Octaprenyl diphosphate => 2-Demethylmenaquinone 8 + CO2 + H+ + Diphosphate in the cytosol. 1,4-dihydroxy-2-naphthoate octaprenyltransferase, no gene assigned.
- 4-amino-4-deoxychorismate => 4-Aminobenzoate + H+ + Pyruvate in the cytosol. 4-aminobenzoate synthase (EC 4.1.3.38), encoded by WP_072623183.1.
- 2-Demethylmenaquinol 8 + S-Adenosyl-L-methionine => S-Adenosyl-L-homocysteine + H+ + Menaquinol 8 in the cytosol. S-adenosylmethione:2-demthylmenaquinole methyltransferase (menaquinone 8) (EC 2.1.1.163), encoded by WP_084668911.1.
- 5-Amino-6-(5'-phosphoribosylamino)uracil + H+ + NADPH => 5-Amino-6-(5'-phosphoribitylamino)uracil + NADP+ in the cytosol. 5-amino-6-(5-phosphoribosylamino)uracil reductase (EC 1.1.1.193), encoded by WP_072619439.1 or WP_072621513.1.
- 5-Amino-6-(5'-phosphoribitylamino)uracil + H2O => 4-(1-D-Ribitylamino)-5-aminouracil + Phosphate in the cytosol. Pyrimidine phosphatase (EC 3.1.3.-), no gene assigned.
- 4-(1-D-Ribitylamino)-5-aminouracil + 3,4-dihydroxy-2-butanone 4-phosphate => 6,7-Dimethyl-8-(1-D-ribityl)lumazine + 2 H2O + Phosphate in the cytosol. Riboflavin synthase (EC 2.5.1.78), encoded by WP_072619693.1.
- 2 6,7-Dimethyl-8-(1-D-ribityl)lumazine => 4-(1-D-Ribitylamino)-5-aminouracil + Riboflavin in the cytosol. Riboflavin synthase (EC 2.5.1.9), encoded by WP_072621108.1.
- ATP + Riboflavin => ADP + FMN + H+ in the cytosol. Riboflavin kinase (EC 2.7.1.26), encoded by WP_072620113.1 or WP_072620609.1.
- ATP + FMN + H+ => FAD + Diphosphate in the cytosol. FMN adenylyltransferase (EC 2.7.7.2), encoded by WP_072620609.1.
- FMN + H+ + NADH => Reduced FMN + NAD+ in the cytosol. FMN reductase (EC 1.5.1.42), no gene assigned.
- L-Aspartate + H+ => Beta-Alanine + CO2 in the cytosol. Aspartate 1-decarboxylase (EC 4.1.1.15), encoded by WP_072623021.1.
- Beta-Alanine + ATP + (R)-Pantoate => AMP + H+ + (R)-Pantothenate + Diphosphate in the cytosol. Pantothenate synthase (EC 6.3.2.1), encoded by WP_072621422.1.
- ATP + (R)-Pantothenate => D-4'-Phosphopantothenate + ADP + H+ in the cytosol. Pantothenate kinase (EC 2.7.1.33), encoded by WP_072621587.1.
- L-Aspartate + Ubiquinone-8 => H+ + Iminoaspartate + Ubiquinol-8 in the cytosol. L-aspartate oxidase, encoded by WP_072620197.1.
- Dihydroxyacetone phosphate + Iminoaspartate => 2 H2O + Phosphate + Quinolinate in the cytosol. Quinolinate synthase (EC 2.5.1.72), encoded by WP_072622954.1.
- 2 H+ + 5-Phospho-alpha-D-ribose 1-diphosphate + Quinolinate => CO2 + Nicotinate D-ribonucleotide + Diphosphate in the cytosol. Nicotinate-nucleotide diphosphorylase (carboxylating) (EC 2.4.2.19), encoded by WP_072620488.1.
- L-Aspartate + Menaquinone 8 => H+ + Iminoaspartate + Menaquinol 8 in the cytosol. L-aspartate oxidase, encoded by WP_072620197.1.
- L-Aspartate + Fumarate => H+ + Iminoaspartate + Succinate in the cytosol. L-aspartate oxidase (EC 1.5.99), encoded by WP_072620197.1.
- L-Aspartate + O2 => H+ + Hydrogen peroxide + Iminoaspartate in the cytosol. L-aspartate oxidase (EC 1.4.3.16), encoded by WP_072620197.1.
- Dethiobiotin + 2 Sulfur <=> Biotin + Hydrogen sulfide in the cytosol. Biotin synthase (EC 2.8.1.6), no gene assigned.
- S-Adenosyl-L-methionine + Dethiobiotin + Sulfur => Biotin + 5'-Deoxyadenosine + H+ + L-Methionine in the cytosol. Biotin synthase (EC 2.8.1.6), encoded by WP_072621751.1.
- 5'-Deoxyadenosine + H2O => 5'-deoxyribose + Adenine in the cytosol. 5'-deoxyadenosine nuclosidase, no gene assigned.
- Chorismate => 4-Hydroxybenzoate + Pyruvate in the cytosol. Chorismate pyruvate lyase (EC 4.1.3.40), no gene assigned.
- 4-Hydroxybenzoate + All-trans-Octaprenyl diphosphate => 3-Octaprenyl-4-hydroxybenzoate + Diphosphate in the cytosol. Hydroxybenzoate octaprenyltransferase (EC 2.5.1.39), encoded by WP_072620061.1.
- 3-Octaprenyl-4-hydroxybenzoate + H+ => 2-Octaprenylphenol + CO2 in the cytosol. Octaprenyl-hydroxybenzoate decarboxylase (EC 4.1.1.98), encoded by WP_072620065.1 or WP_072622823.1.
- 2-Octaprenylphenol + 0.5 O2 => 2-Octaprenyl-6-hydroxyphenol in the cytosol. 2-Octaprenylphenol hydroxylase, encoded by WP_072623255.1.
- D-Ribulose 5-phosphate => 3,4-dihydroxy-2-butanone 4-phosphate + Formate + H+ in the cytosol. 3,4-Dihydroxy-2-butanone-4-phosphate synthase (EC 4.1.99.12), encoded by WP_072619271.1 or WP_072623114.1.
- ATP + Dihydropteroate + L-Glutamate => ADP + 7,8-Dihydrofolate + H+ + Phosphate in the cytosol. Dihydrofolate synthase (EC 6.3.2.17), encoded by WP_072620038.1.
- 7,8-Dihydrofolate + H+ + NADPH <=> NADP+ + 5,6,7,8-Tetrahydrofolate in the cytosol. Dihydrofolate reductase (EC 1.5.1.3), no gene assigned.
- H+ + 1-hydroxy-2-methyl-2-(E)-butenyl 4-diphosphate + NADH => Dimethylallyl diphosphate + H2O + NAD+ in the cytosol. 1-hydroxy-2-methyl-2-(E)-butenyl 4-diphosphate reductase (dmpp) (EC 1.17.1.2), encoded by WP_072619382.1.
- Dimethylallyl diphosphate + Isopentenyl diphosphate => Geranyl diphosphate + Diphosphate in the cytosol. Dimethylallyltranstransferase (EC 2.5.1.1), encoded by WP_072621073.1 or WP_072622870.1.
- Geranyl diphosphate + Isopentenyl diphosphate => Farnesyl diphosphate + Diphosphate in the cytosol. Geranyltranstransferase (EC 2.5.1.10), encoded by WP_072620518.1 or WP_072622870.1.
- Farnesyl diphosphate + H2O + Protoheme => Heme O + Diphosphate in the cytosol. Heme O synthase (EC 2.5.1.-), encoded by WP_072622662.1.
- Farnesyl diphosphate + 5 Isopentenyl diphosphate => All-trans-Octaprenyl diphosphate + 5 Diphosphate in the cytosol. Octaprenyl pyrophosphate synthase (EC 2.5.1.90), encoded by WP_072622870.1.
- Isopentenyl diphosphate <=> Dimethylallyl diphosphate in the cytosol. Isopentenyl-diphosphate D-isomerase (EC 5.3.3.2), encoded by WP_072620036.1.
- ATP + L-Cysteine + L-Glutamate => ADP + Gamma-L-Glutamyl-L-cysteine + H+ + Phosphate in the cytosol. Gamma-glutamylcysteine synthetase (EC 6.3.2.2), encoded by WP_072620603.1.
- ATP + Gamma-L-Glutamyl-L-cysteine + Glycine => ADP + Reduced glutathione + H+ + Phosphate in the cytosol. Glutathione synthetase (EC 6.3.2.3), encoded by WP_072620835.1.
- Formaldehyde + Reduced glutathione <=> Hydroxymethylglutathione in the cytosol. Formaldehyde glutathione ligase (spontaneous) (EC 4.4.1.22), spontaneous (no gene).
- Hydroxymethylglutathione + NAD+ <=> S-Formylglutathione + H+ + NADH in the cytosol. Formaldehyde dehydrogenase (EC 1.1.1, 1.1.1.284), encoded by WP_072622221.1.
- S-Formylglutathione + H2O => Formate + Reduced glutathione + H+ in the cytosol. S-Formylglutathione hydralase (EC 3.1.2.12), encoded by WP_072622226.1.
- Oxidized glutathione + H+ + NADPH <=> 2 Reduced glutathione + NADP+ in the cytosol. Glutathione oxidoreductase (EC 1.8.1.7), encoded by WP_072621658.1.
- Reduced glutathione + H2O => Cys-Gly + L-Glutamate in the periplasm. Glutathione hydralase (periplasmic) (EC 3.4.19, 3.4.19.13), encoded by WP_072620603.1 or WP_084669154.1.
- GTP + H2O => 2-Amino-4-hydroxy-6-(erythro-1,2,3-trihydroxypropyl)dihydropteridine triphosphate + Formate + H+ in the cytosol. GTP cyclohydrolase I (EC 3.5.4.16), encoded by WP_072619331.1 or WP_072620981.1.
- 2-Amino-4-hydroxy-6-(erythro-1,2,3-trihydroxypropyl)dihydropteridine triphosphate + H2O => Dihydroneopterin monophosphate + H+ + Diphosphate in the cytosol. Dihydroneopterin triphosphate pyrophosphatase (EC 3.6.1.67), encoded by WP_072620838.1 or WP_072622889.1 or WP_072623185.1.
- Dihydroneopterin monophosphate + H2O => Dihydroneopterin + Phosphate in the cytosol. Dihydroneopterin monophosphate dephosphorylase (EC 3.6.1.-), encoded by WP_072620753.1 or WP_072620838.1.
- ATP + GTP => AMP + Guanosine 3'-diphosphate 5'-triphosphate + H+ in the cytosol. GTP diphosphokinase (EC 2.7.6.5), encoded by WP_072619929.1 or WP_072622206.1.
- Guanosine 3'-diphosphate 5'-triphosphate + H2O => H+ + Phosphate + Guanosine 3',5'-bis(diphosphate) in the cytosol. Guanosine-5'-triphosphate,3'-diphosphate diphosphatase (EC 3.6.1.40), no gene assigned.
- H2O + Guanosine 3',5'-bis(diphosphate) => GDP + Diphosphate in the cytosol. Guanosine-3',5'-bis(diphosphate) 3'-diphosphatase (EC 3.1.7.2), encoded by WP_072619851.1.
- 4-Amino-5-hydroxymethyl-2-methylpyrimidine + ATP => 4-Amino-2-methyl-5-phosphomethylpyrimidine + ADP + H+ in the cytosol. Hydroxymethylpyrimidine kinase (ATP) (EC 2.7.1.49), encoded by WP_072619372.1.
- 4-Amino-2-methyl-5-phosphomethylpyrimidine + ATP => 2-Methyl-4-amino-5-hydroxymethylpyrimidine diphosphate + ADP in the cytosol. Phosphomethylpyrimidine kinase (EC 2.7.4.7), encoded by WP_072619372.1.
- 2-Methyl-4-amino-5-hydroxymethylpyrimidine diphosphate + H2O => 4-Amino-2-methyl-5-phosphomethylpyrimidine + H+ + Phosphate in the cytosol. 2-Methyl-4-amino-5-hydroxymethylpyrimidine diphosphatase, encoded by WP_072623067.1.
- Chorismate <=> Isochorismate in the cytosol. Isochorismate synthase (EC 5.4.4.2), encoded by WP_072622739.1.
- H2O + Isochorismate => 2,3-Dihydro-2,3-dihydroxybenzoate + Pyruvate in the cytosol. Isochorismatase (EC 3.3.2.1), no gene assigned.
- 2,3-Dihydro-2,3-dihydroxybenzoate + NAD+ <=> 2,3-Dihydroxybenzoate + H+ + NADH in the cytosol. 2,3-dihydro-2,3-dihydroxybenzoate dehydrogenase (EC 1.3.1.28), encoded by WP_072623105.1.
- 2,3-Dihydroxybenzoate + ATP + H+ => (2,3-Dihydroxybenzoyl)adenylate + Diphosphate in the cytosol. 2,3-dihydroxybenzoate adenylate synthase (EC 2.7.7.58), no gene assigned.
- 3 (2,3-Dihydroxybenzoyl)adenylate + 3 L-seryl-AMP => 6 AMP + Enterochelin + 6 H+ in the cytosol. Enterochelin synthase, no gene assigned.
- H+ + 1-hydroxy-2-methyl-2-(E)-butenyl 4-diphosphate + NADH => H2O + Isopentenyl diphosphate + NAD+ in the cytosol. 1-hydroxy-2-methyl-2-(E)-butenyl 4-diphosphate reductase (ipdp) (EC 1.17.1.2), encoded by WP_072619382.1.
- H+ + Octanoyl-ACP (n-C8:0ACP) => Acyl carrier protein + Octanoate (protein bound) in the cytosol. Lipoyl(octanoyl) transferase, encoded by WP_072621410.1.
- [4Fe-4S] iron-sulfur cluster + 2 S-Adenosyl-L-methionine + H+ + NAD+ + Octanoate (protein bound) => [2Fe-2S] iron-sulfur cluster + 2 5'-Deoxyadenosine + 2 Fe2+ + Lipoate (protein bound) + 2 L-Methionine + NADH in the cytosol. Lipoate synthase, encoded by WP_072621397.1.
- [2Fe-2S] iron-sulfur cluster + S-Adenosyl-L-methionine + Dethiobiotin => [2Fe-1S] desulfurated iron-sulfur cluster + Biotin + 5'-Deoxyadenosine + H+ + L-Methionine in the cytosol. Biotin synthase, no gene assigned.
- [2Fe-1S] desulfurated iron-sulfur cluster + IscS with bound sulfur + IscU scaffold protein => 4 H+ + IscS sulfur acceptor protein + IscU with bound [2Fe-2S] cluster in the cytosol. ISC [2Fe-2S] regeneration, encoded by WP_072619750.1 and WP_072623075.1.
- L-Cysteine + IscS sulfur acceptor protein => L-Alanine + IscS with bound sulfur in the cytosol. ISC Cysteine desulfuration, encoded by WP_072622399.1 or WP_072623075.1.
- FADH2 + 2 Fe2+ + 2 IscS with bound sulfur + IscU with bound [2Fe-2S] cluster => FAD + 6 H+ + 2 IscS sulfur acceptor protein + IscU with two bound [2Fe-2S] clusters in the cytosol. ISC [2Fe-2S] Synthesis II, encoded by WP_072619750.1 and WP_072623075.1.
- FADH2 + 2 H+ + IscU with two bound [2Fe-2S] clusters => FAD + IscU with bound [4Fe-4S] cluster in the cytosol. ISC [4Fe-4S] Reduction, encoded by WP_072619750.1 and WP_072623075.1.
- 4 H+ + IscU with bound [4Fe-4S] cluster => [4Fe-4S] iron-sulfur cluster + IscU scaffold protein in the cytosol. ISC [4Fe-4S] Transfer, encoded by WP_072619750.1 and WP_072623075.1.
- 4 H+ + IscU with bound [2Fe-2S] cluster => [2Fe-2S] iron-sulfur cluster + IscU scaffold protein in the cytosol. ISC [2Fe-2S] Transfer, encoded by WP_072619750.1 and WP_072623075.1.
- Fe2+ + Protoporphyrin => 2 H+ + Protoheme in the cytosol. Ferrochelatase (EC 4.99.1.1), encoded by WP_072620394.1.
- Fe2+ + Sirohydrochlorin => 3 H+ + Siroheme in the cytosol. Sirohydrochlorin ferrochelatase (EC 4.99.1.4), encoded by WP_072619515.1.
- 3-Methyl-2-oxobutanoate + H2O + 5,10-Methylenetetrahydrofolate => 2-Dehydropantoate + 5,6,7,8-Tetrahydrofolate in the cytosol. 3-methyl-2-oxobutanoate hydroxymethyltransferase (EC 2.1.2.11), encoded by WP_072622218.1.
- 2-Dehydropantoate + H+ + NADPH => NADP+ + (R)-Pantoate in the cytosol. 2-dehydropantoate 2-reductase (EC 1.1.1.169), encoded by WP_072620508.1.
- ATP + NAD+ => ADP + H+ + NADP+ in the cytosol. NAD kinase (EC 2.7.1.23), encoded by WP_072620550.1 or WP_072621754.1.
- H2O + NAD+ => ADPribose + H+ + Nicotinamide in the cytosol. NAD nucleosidase (EC 3.5.1.-), no gene assigned.
- H2O + Nicotinamide => Nicotinate + Ammonium in the cytosol. Nicotinamidase (EC 3.5.1.19), encoded by WP_072620979.1.
- ATP + H2O + Nicotinate + 5-Phospho-alpha-D-ribose 1-diphosphate => ADP + Nicotinate D-ribonucleotide + Phosphate + Diphosphate in the cytosol. Nicotinic acid mononucleotide pyrophosphorylase (EC 6.3.4.21), encoded by WP_084669180.1.
- H2O + NMN => Phosphate + N Ribosylnicotinamide C11H15N2O5 in the extracellular space. Nmn hydrolysis (EC 3.1.3.5), encoded by WP_072620656.1.
- N-((R)-4-Phosphopantothenoyl)-L-cysteine + H+ => CO2 + Pantetheine 4'-phosphate in the cytosol. Phosphopantothenoylcysteine decarboxylase (EC 4.1.1.36), encoded by WP_072621240.1.
- ATP + H+ + Pantetheine 4'-phosphate => Dephospho-CoA + Diphosphate in the cytosol. Pantetheine-phosphate adenylyltransferase (EC 2.7.7.3), encoded by WP_072623247.1.
- ATP + Dephospho-CoA => ADP + CoA + H+ in the cytosol. Dephospho-CoA kinase (EC 2.7.1.24), encoded by WP_072620060.1.
- ATP + H+ + L-Serine <=> Diphosphate + L-seryl-AMP in the cytosol. (L-seryl)adenylate synthase, encoded by WP_072620329.1 or WP_072620331.1.
- Coproporphyrinogen III + 2 H+ + O2 => 2 CO2 + 2 H2O + Protoporphyrinogen IX in the cytosol. Coproporphyrinogen oxidase (O2 required) (EC 1.3.3.3), encoded by WP_072619659.1 or WP_072620218.1.
- 1.5 O2 + Protoporphyrinogen IX => 3 H2O + Protoporphyrin in the cytosol. Protoporphyrinogen oxidase (aerobic) (EC 1.3.3.4), encoded by WP_072621321.1.
- L-Glutamate 1-semialdehyde <=> 5-Amino-4-oxopentanoate in the cytosol. Glutamate-1-semialdehyde aminotransferase (EC 5.4.3.8), encoded by WP_084668840.1.
- 2 5-Amino-4-oxopentanoate => H+ + 2 H2O + Porphobilinogen in the cytosol. Porphobilinogen synthase (EC 4.2.1.24), encoded by WP_072619375.1 or WP_084668862.1.
- H2O + 4 Porphobilinogen => Hydroxymethylbilane + 4 Ammonium in the cytosol. Hydroxymethylbilane synthase (EC 4.3.1.8), encoded by WP_072621868.1.
- Hydroxymethylbilane => H2O + Uroporphyrinogen III in the cytosol. Uroporphyrinogen-III synthase (EC 4.2.1.75), encoded by WP_072619835.1.
- 2 S-Adenosyl-L-methionine + Uroporphyrinogen III => 2 S-Adenosyl-L-homocysteine + Dihydrosirohydrochlorin + H+ in the cytosol. Uroporphyrinogen methyltransferase (EC 2.1.1.107), encoded by WP_072619515.1 or WP_072620170.1.
- Dihydrosirohydrochlorin + NAD+ => H+ + NADH + Sirohydrochlorin in the cytosol. Sirohydrochlorin dehydrogenase (NAD) (EC 1.3.1.76), encoded by WP_072619515.1.
- Dihydrosirohydrochlorin + NAD+ => H+ + NADH + Sirohydrochlorin 2 in the cytosol. SHCHD3, encoded by WP_072619515.1.
- 4 H+ + Uroporphyrinogen III => 4 CO2 + Coproporphyrinogen III in the cytosol. Uroporphyrinogen decarboxylase (uroporphyrinogen III) (EC 4.1.1.37), encoded by WP_072621431.1.
- L-Glutamyl-tRNA(Glu) + H+ + NADPH => L-Glutamate 1-semialdehyde + NADP+ + TRNA (Glu) in the cytosol. Glutamyl-tRNA reductase (EC 1.2.1.70), encoded by WP_072622314.1.
- ATP + L-Glutamate + TRNA (Glu) => AMP + L-Glutamyl-tRNA(Glu) + Diphosphate in the cytosol. Glutamyl-tRNA synthetase (EC 6.1.1.24), encoded by WP_072622593.1.

Subsystem: Cofactor and Prosthetic Group Biosynthesis